UDP-alpha-D-glucuronate biosynthesis in Anopheles dirus

Class: Nucleotide-sugar biosynthesis. Proteins placed by automatic annotation (unreviewed entries).

Sub-pathway: UDP-alpha-D-glucuronate from UDP-alpha-D-glucose
Step 1 of 1: UDP-glucose 6-dehydrogenase (EC 1.1.1.22). Genes: ADIR007584 (A0A182NIV9)
  UDP-alpha-D-glucose + 2 NAD(+) + H2O = UDP-alpha-D-glucuronate + 2 NADH + 3 H(+) [RHEA:23596]
